Tricarboxylic acid cycle in Polynucleobacter kasalickyi

Class: Carbohydrate metabolism. Proteins placed by automatic annotation (unreviewed entries).

Sub-pathway: isocitrate from oxaloacetate
Step 1 of 2: citrate synthase (unknown stereospecificity) (EC 2.3.3.16); citrate (Si)-synthase (EC 2.3.3.1). Genes: SAMN06296008_10562 (A0A1W1ZES0)
  oxaloacetate + acetyl-CoA + H2O = citrate + CoA + H(+) [RHEA:16845]
Step 2 of 2: aconitate hydratase (EC 4.2.1.3). Genes: SAMN06296008_10927 (A0A1W2AKA0)
  citrate = D-threo-isocitrate [RHEA:10336]
Step 2 of 2: aconitate hydratase (EC 4.2.1.3); 2-methylisocitrate dehydratase (EC 4.2.1.99). Genes: SAMN06296008_11156 (A0A1W2B270)
  citrate = D-threo-isocitrate [RHEA:10336]
  (2S,3R)-3-hydroxybutane-1,2,3-tricarboxylate = 2-methyl-cis-aconitate + H2O [RHEA:17941]

Sub-pathway: succinate from succinyl-CoA (ligase route)
Step 1 of 1: succinate--CoA ligase (ADP-forming) (EC 6.2.1.5); succinate--CoA ligase (GDP-forming) (EC 6.2.1.4). Genes: sucC (SAMN06296008_103143, A0A1W1YK68), sucD (SAMN06296008_103142, A0A1W1YK70)
  succinate + ATP + CoA = succinyl-CoA + ADP + phosphate [RHEA:17661]
  GTP + succinate + CoA = succinyl-CoA + GDP + phosphate [RHEA:22120]

Sub-pathway: fumarate from succinate (eukaryal route)
Step 1 of 1: succinate dehydrogenase (EC 1.3.5.1). Genes: SAMN06296008_10565 (A0A1W1ZEU3)
  a quinone + succinate = fumarate + a quinol [RHEA:40523]

Not placed at a step:
Other members. Genes: SAMN06296008_10566 (A0A1W1ZEW9)
